XMP biosynthesis via de novo pathway in Asarcornis scutulata

Class: Purine metabolism. Proteins placed by automatic annotation (unreviewed entries).

Sub-pathway: XMP from IMP
Step 1 of 1: IMP dehydrogenase (EC 1.1.1.205). Genes: Impdh2 (ASASCU_R01394, A0A7K7LKE3)
  IMP + NAD(+) + H2O = XMP + NADH + H(+) [RHEA:11708]
